Coenzyme metabolism > tetrapyrrol biosynthesis > protoporphyrin IX formation > coproporphyrinogen III oxidase activities
Sorghum bicolor, MapMan bin assignment (PLAZA 5.0)

Identifier: 7.12.4.2
Parent bin: Coenzyme metabolism > tetrapyrrol biosynthesis > protoporphyrin IX formation
Child terms with annotated genes: Coenzyme metabolism > tetrapyrrol biosynthesis > protoporphyrin IX formation > coproporphyrinogen III oxidase activities > oxygen-dependent coproporphyrinogen III oxidase (HemF) (2); Coenzyme metabolism > tetrapyrrol biosynthesis > protoporphyrin IX formation > coproporphyrinogen III oxidase activities > oxygen-independent coproporphyrinogen III oxidase (HemN) (1)

Coenzyme metabolism > tetrapyrrol biosynthesis > protoporphyrin IX formation > coproporphyrinogen III oxidase activities > oxygen-dependent coproporphyrinogen III oxidase (HemF) (2):
- LOC8085159 (oxygen-dependent coproporphyrinogen-III oxidase, chloroplastic)
- LOC8063950 (oxygen-dependent coproporphyrinogen-III oxidase, chloroplastic)

Coenzyme metabolism > tetrapyrrol biosynthesis > protoporphyrin IX formation > coproporphyrinogen III oxidase activities > oxygen-independent coproporphyrinogen III oxidase (HemN) (1):
- LOC8077971 (oxygen-independent coproporphyrinogen-III oxidase-like protein sll1917)
